Thiamine diphosphate biosynthesis in Thioclava indica

Class: Cofactor biosynthesis. Proteins placed by automatic annotation (unreviewed entries).

Member: phosphomethylpyrimidine synthase (EC 4.1.99.17). Genes: thiC (DT23_08880, A0A074J4E3)
  5-amino-1-(5-phospho-beta-D-ribosyl)imidazole + S-adenosyl-L-methionine = 4-amino-2-methyl-5-(phosphooxymethyl)pyrimidine + CO + 5'-deoxyadenosine + formate + L-methionine + 3 H(+) [RHEA:24840]
Member: thiazole synthase (EC 2.8.1.10). Genes: thiG (DT23_08865, A0A074J1V0)
  [ThiS sulfur-carrier protein]-C-terminal-Gly-aminoethanethioate + 2-iminoacetate + 1-deoxy-D-xylulose 5-phosphate = [ThiS sulfur-carrier protein]-C-terminal Gly-Gly + 2-[(2R,5Z)-2-carboxy-4-methylthiazol-5(2H)-ylidene]ethyl phosphate + 2 H2O + H(+) [RHEA:26297]
Other members. Genes: DT23_08885 (A0A074J659)
